A KEGG organism pathway
Organism: Lacrimispora xylanolytica (Prokaryotes > Bacteria > Clostridia > Lacrimispora)
Derived from the reference map by orthology, which does not show that the pathway is active here.

Reaction sequence 1 (genes listed for only part of it)
Step 1: Ascorbate => L-Ascorbate 6-phosphate. Protein N(pi)-phospho-L-histidine + Ascorbate <=> Protein histidine + L-Ascorbate 6-phosphate (R07671, EC 2.7.1.194). Catalysed by ascorbate PTS system EIIA or EIIAB component: OW255_15055; ascorbate PTS system EIIB component: OW255_13170, OW255_15045; ascorbate PTS system EIIC component: OW255_13165, OW255_15050.
Step 2: L-Ascorbate 6-phosphate => 3-Dehydro-L-gulonate 6-phosphate. L-Ascorbate 6-phosphate + H2O <=> 3-Dehydro-L-gulonate 6-phosphate (R07677, EC 3.1.1.-). Catalysed by L-ascorbate 6-phosphate lactonase: ulaG (OW255_15060).
Step 3: 3-Dehydro-L-gulonate 6-phosphate => L-Xylulose 5-phosphate. Reaction R07125. No gene is listed for this step.
Step 4: L-Xylulose 5-phosphate => L-Ribulose 5-phosphate. L-Ribulose 5-phosphate <=> L-Xylulose 5-phosphate (R03244, EC 5.1.3.22). Catalysed by L-ribulose-5-phosphate 3-epimerase: OW255_15035.
Step 5: L-Ribulose 5-phosphate <=> D-Xylulose 5-phosphate (R05850, EC 5.1.3.4). Catalysed by L-ribulose-5-phosphate 4-epimerase: OW255_03725, OW255_15025.

Further reactions
  beta-D-Glucuronoside => D-Glucuronate. H2O + beta-D-Glucuronoside <=> D-Glucuronate + Alcohol (R01478, EC 3.2.1.31). Catalysed by beta-glucuronidase: uidA (OW255_13600).
  D-Glucuronate <=> L-Gulonate. L-Gulonate + NADP+ <=> D-Glucuronate + NADPH + H+ (R01481, EC 1.1.1.2). Catalysed by alcohol dehydrogenase (NADP+): OW255_02435.
  D-Glucuronolactone <=> D-Glucarate. D-Glucuronolactone + NAD+ + 2 H2O <=> D-Glucarate + NADH + H+ (R02957, EC 1.2.1.3). Catalysed by aldehyde dehydrogenase (NAD+): OW255_01500.
  2,5-Dioxopentanoate <=> 2-Oxoglutarate. 2,5-Dioxopentanoate + NADP+ + H2O <=> 2-Oxoglutarate + NADPH + H+ (R00264, EC 1.2.1.3). Catalysed by aldehyde dehydrogenase (NAD+): OW255_01500.
  3-Dehydro-L-gulonate <=> (4R,5S)-4,5,6-Trihydroxy-2,3-dioxohexanoate. 3-Dehydro-L-gulonate + NAD+ <=> (4R,5S)-4,5,6-Trihydroxy-2,3-dioxohexanoate + NADH + H+ (R02637, EC 1.1.1.130). Catalysed by 3-dehydro-L-gulonate 2-dehydrogenase: yiaK (OW255_01530).
  3-Dehydro-L-gulonate <=> (4R,5S)-4,5,6-Trihydroxy-2,3-dioxohexanoate. 3-Dehydro-L-gulonate + NADP+ <=> (4R,5S)-4,5,6-Trihydroxy-2,3-dioxohexanoate + NADPH + H+ (R02639, EC 1.1.1.130). Catalysed by 3-dehydro-L-gulonate 2-dehydrogenase: yiaK.

The pathway described above: Ascorbate and aldarate metabolism - Lacrimispora xylanolytica
KEGG pathway lxa00053
Class: Metabolism > Carbohydrate metabolism
